# Amino acid metabolism > biosynthesis > aspartate family > aspartate-derived amino acids > isoleucine > methionine gamma-lyase

Organism: Capsicum annuum
Source: MapMan bin assignment (PLAZA 5.0)

Genes assigned to this bin (2):
- CAN.G567.88
- CAN.G792.25

Identifier: 4.1.2.2.8.2
Parent bin: Amino acid metabolism > biosynthesis > aspartate family > aspartate-derived amino acids > isoleucine
